Fatty acid elongation - Felis catus (domestic cat)
KEGG pathway fca00062
Organism: Felis catus (domestic cat) (Eukaryotes > Animals > Mammals > Carnivora)
The steps and any description are KEGG's general ones. This genome's genes are matched to them by orthology.
Class: Metabolism > Lipid metabolism

## Fatty acid elongation in mitochondria (module M00085, complete in this genome)
Step 1: Acyl-CoA + Acetyl-CoA => 3-Oxoacyl-CoA. Acyl-CoA + Acetyl-CoA <=> CoA + 3-Oxoacyl-CoA (R00391, EC 2.3.1.16). Catalysed by acetyl-CoA acyltransferase 2: ACAA2 (101089302), 111559111; acetyl-CoA acyltransferase: HADHB (101084279).
Step 2: 3-Oxoacyl-CoA <=> (3S)-3-Hydroxyacyl-CoA. (3S)-3-Hydroxyacyl-CoA + NAD+ <=> 3-Oxoacyl-CoA + NADH + H+ (R01778, EC 1.1.1.211, 1.1.1.35). Catalysed by 3-hydroxyacyl-CoA dehydrogenase: HADH (101088327); enoyl-CoA hydratase / long-chain 3-hydroxyacyl-CoA dehydrogenase: HADHA (101084701).
Step 3: (3S)-3-Hydroxyacyl-CoA <=> trans-2,3-Dehydroacyl-CoA. (3S)-3-Hydroxyacyl-CoA <=> trans-2,3-Dehydroacyl-CoA + H2O (R02685, EC 4.2.1.17). Catalysed by enoyl-CoA hydratase: ECHS1 (101089898); enoyl-CoA hydratase / long-chain 3-hydroxyacyl-CoA dehydrogenase: HADHA.
Step 4: trans-2,3-Dehydroacyl-CoA => Acyl-CoA. Acyl-CoA + NADP+ <=> trans-2,3-Dehydroacyl-CoA + NADPH + H+ (R07162, EC 1.3.1.38). Catalysed by mitochondrial enoyl-[acyl-carrier protein] reductase / trans-2-enoyl-CoA reductase: MECR (101092129).
Step 5: From the substrate of step 1: Butanoyl-CoA + Acetyl-CoA => 3-Oxohexanoyl-CoA. Acetyl-CoA + Butanoyl-CoA <=> CoA + 3-Oxohexanoyl-CoA (R01177, EC 2.3.1.16). Catalysed by acetyl-CoA acyltransferase 2: ACAA2, 111559111; acetyl-CoA acyltransferase: HADHB.
Step 6: 3-Oxohexanoyl-CoA <=> (S)-Hydroxyhexanoyl-CoA. (S)-Hydroxyhexanoyl-CoA + NAD+ <=> 3-Oxohexanoyl-CoA + NADH + H+ (R04748, EC 1.1.1.211, 1.1.1.35). Catalysed by 3-hydroxyacyl-CoA dehydrogenase: HADH; enoyl-CoA hydratase / long-chain 3-hydroxyacyl-CoA dehydrogenase: HADHA.
Step 7: (S)-Hydroxyhexanoyl-CoA <=> trans-Hex-2-enoyl-CoA. (S)-Hydroxyhexanoyl-CoA <=> trans-Hex-2-enoyl-CoA + H2O (R04749, EC 4.2.1.17). Catalysed by enoyl-CoA hydratase: ECHS1; enoyl-CoA hydratase / long-chain 3-hydroxyacyl-CoA dehydrogenase: HADHA.
Step 8: trans-Hex-2-enoyl-CoA => Hexanoyl-CoA. trans-Hex-2-enoyl-CoA + NADPH + H+ <=> Hexanoyl-CoA + NADP+ (R06985, EC 1.3.1.38). Catalysed by mitochondrial enoyl-[acyl-carrier protein] reductase / trans-2-enoyl-CoA reductase: MECR.
Step 9: Hexanoyl-CoA + Acetyl-CoA => 3-Oxooctanoyl-CoA. Hexanoyl-CoA + Acetyl-CoA <=> CoA + 3-Oxooctanoyl-CoA (R04747, EC 2.3.1.16). Catalysed by acetyl-CoA acyltransferase 2: ACAA2, 111559111; acetyl-CoA acyltransferase: HADHB.
Step 10: 3-Oxooctanoyl-CoA <=> (S)-3-Hydroxyoctanoyl-CoA. (S)-3-Hydroxyoctanoyl-CoA + NAD+ <=> 3-Oxooctanoyl-CoA + NADH + H+ (R04745, EC 1.1.1.211, 1.1.1.35). Catalysed by 3-hydroxyacyl-CoA dehydrogenase: HADH; enoyl-CoA hydratase / long-chain 3-hydroxyacyl-CoA dehydrogenase: HADHA.
Step 11: (S)-3-Hydroxyoctanoyl-CoA <=> trans-Oct-2-enoyl-CoA. (S)-3-Hydroxyoctanoyl-CoA <=> trans-Oct-2-enoyl-CoA + H2O (R04746, EC 4.2.1.17). Catalysed by enoyl-CoA hydratase: ECHS1; enoyl-CoA hydratase / long-chain 3-hydroxyacyl-CoA dehydrogenase: HADHA.
Step 12: trans-Oct-2-enoyl-CoA => Octanoyl-CoA. Octanoyl-CoA + NADP+ <=> trans-Oct-2-enoyl-CoA + NADPH + H+ (R03776, EC 1.3.1.38). Catalysed by mitochondrial enoyl-[acyl-carrier protein] reductase / trans-2-enoyl-CoA reductase: MECR.
Step 13: Octanoyl-CoA + Acetyl-CoA => 3-Oxodecanoyl-CoA. Octanoyl-CoA + Acetyl-CoA <=> CoA + 3-Oxodecanoyl-CoA (R03778, EC 2.3.1.16). Catalysed by acetyl-CoA acyltransferase 2: ACAA2, 111559111; acetyl-CoA acyltransferase: HADHB.
Step 14: 3-Oxodecanoyl-CoA <=> (S)-Hydroxydecanoyl-CoA. (S)-Hydroxydecanoyl-CoA + NAD+ <=> 3-Oxodecanoyl-CoA + NADH + H+ (R04743, EC 1.1.1.211, 1.1.1.35). Catalysed by 3-hydroxyacyl-CoA dehydrogenase: HADH; enoyl-CoA hydratase / long-chain 3-hydroxyacyl-CoA dehydrogenase: HADHA.
Step 15: (S)-Hydroxydecanoyl-CoA <=> trans-Dec-2-enoyl-CoA. (S)-Hydroxydecanoyl-CoA <=> trans-Dec-2-enoyl-CoA + H2O (R04744, EC 4.2.1.17). Catalysed by enoyl-CoA hydratase: ECHS1; enoyl-CoA hydratase / long-chain 3-hydroxyacyl-CoA dehydrogenase: HADHA.
Step 16: trans-Dec-2-enoyl-CoA => Decanoyl-CoA. Decanoyl-CoA + NADP+ <=> trans-Dec-2-enoyl-CoA + NADPH + H+ (R04753, EC 1.3.1.38). Catalysed by mitochondrial enoyl-[acyl-carrier protein] reductase / trans-2-enoyl-CoA reductase: MECR.
Step 17: Decanoyl-CoA + Acetyl-CoA => 3-Oxododecanoyl-CoA. Decanoyl-CoA + Acetyl-CoA <=> CoA + 3-Oxododecanoyl-CoA (R04742, EC 2.3.1.16). Catalysed by acetyl-CoA acyltransferase 2: ACAA2, 111559111; acetyl-CoA acyltransferase: HADHB.
Step 18: 3-Oxododecanoyl-CoA <=> (S)-3-Hydroxydodecanoyl-CoA. (S)-3-Hydroxydodecanoyl-CoA + NAD+ <=> 3-Oxododecanoyl-CoA + NADH + H+ (R04741, EC 1.1.1.211, 1.1.1.35). Catalysed by 3-hydroxyacyl-CoA dehydrogenase: HADH; enoyl-CoA hydratase / long-chain 3-hydroxyacyl-CoA dehydrogenase: HADHA.
Step 19: (S)-3-Hydroxydodecanoyl-CoA <=> 2-trans-Dodecenoyl-CoA. (S)-3-Hydroxydodecanoyl-CoA <=> 2-trans-Dodecenoyl-CoA + H2O (R04170, EC 4.2.1.17). Catalysed by enoyl-CoA hydratase: ECHS1; enoyl-CoA hydratase / long-chain 3-hydroxyacyl-CoA dehydrogenase: HADHA.
Step 20: 2-trans-Dodecenoyl-CoA => Lauroyl-CoA. Lauroyl-CoA + NADP+ <=> 2-trans-Dodecenoyl-CoA + NADPH + H+ (R03856, EC 1.3.1.38). Catalysed by mitochondrial enoyl-[acyl-carrier protein] reductase / trans-2-enoyl-CoA reductase: MECR.
Step 21: Lauroyl-CoA + Acetyl-CoA => 3-Oxotetradecanoyl-CoA. Lauroyl-CoA + Acetyl-CoA <=> CoA + 3-Oxotetradecanoyl-CoA (R03858, EC 2.3.1.16). Catalysed by acetyl-CoA acyltransferase 2: ACAA2, 111559111; acetyl-CoA acyltransferase: HADHB.
Step 22: 3-Oxotetradecanoyl-CoA <=> (S)-3-Hydroxytetradecanoyl-CoA. (S)-3-Hydroxytetradecanoyl-CoA + NAD+ <=> 3-Oxotetradecanoyl-CoA + NADH (R04739, EC 1.1.1.211, 1.1.1.35). Catalysed by 3-hydroxyacyl-CoA dehydrogenase: HADH; enoyl-CoA hydratase / long-chain 3-hydroxyacyl-CoA dehydrogenase: HADHA.
Step 23: (S)-3-Hydroxytetradecanoyl-CoA <=> trans-Tetradec-2-enoyl-CoA. (S)-3-Hydroxytetradecanoyl-CoA <=> trans-Tetradec-2-enoyl-CoA + H2O (R04740, EC 4.2.1.17). Catalysed by enoyl-CoA hydratase: ECHS1; enoyl-CoA hydratase / long-chain 3-hydroxyacyl-CoA dehydrogenase: HADHA.
Step 24: trans-Tetradec-2-enoyl-CoA => Tetradecanoyl-CoA. Tetradecanoyl-CoA + NADP+ <=> trans-Tetradec-2-enoyl-CoA + NADPH + H+ (R03989, EC 1.3.1.38). Catalysed by mitochondrial enoyl-[acyl-carrier protein] reductase / trans-2-enoyl-CoA reductase: MECR.
Step 25: Tetradecanoyl-CoA + Acetyl-CoA => 3-Oxopalmitoyl-CoA. Tetradecanoyl-CoA + Acetyl-CoA <=> CoA + 3-Oxopalmitoyl-CoA (R03991, EC 2.3.1.16). Catalysed by acetyl-CoA acyltransferase 2: ACAA2, 111559111; acetyl-CoA acyltransferase: HADHB.
Step 26: 3-Oxopalmitoyl-CoA <=> (S)-3-Hydroxyhexadecanoyl-CoA. (S)-3-Hydroxyhexadecanoyl-CoA + NAD+ <=> 3-Oxopalmitoyl-CoA + NADH + H+ (R04737, EC 1.1.1.211, 1.1.1.35). Catalysed by 3-hydroxyacyl-CoA dehydrogenase: HADH; enoyl-CoA hydratase / long-chain 3-hydroxyacyl-CoA dehydrogenase: HADHA.
Step 27: (S)-3-Hydroxyhexadecanoyl-CoA <=> trans-Hexadec-2-enoyl-CoA. (S)-3-Hydroxyhexadecanoyl-CoA <=> trans-Hexadec-2-enoyl-CoA + H2O (R04738, EC 4.2.1.17). Catalysed by enoyl-CoA hydratase: ECHS1; enoyl-CoA hydratase / long-chain 3-hydroxyacyl-CoA dehydrogenase: HADHA.
Step 28: trans-Hexadec-2-enoyl-CoA => Palmitoyl-CoA. Palmitoyl-CoA + NADP+ <=> trans-Hexadec-2-enoyl-CoA + NADPH + H+ (R01278, EC 1.3.1.38). Catalysed by mitochondrial enoyl-[acyl-carrier protein] reductase / trans-2-enoyl-CoA reductase: MECR.

## Further reactions
* Palmitoyl-CoA => Hexadecanoic acid. Palmitoyl-CoA + H2O <=> CoA + Hexadecanoic acid (R01274, EC 3.1.2.2, 3.1.2.22). Catalysed by acyl-coenzyme A thioesterase 1/2/4: ACOT4 (101092524), 101092771, 101092274; palmitoyl-protein thioesterase: PPT1 (101097408), PPT2 (101095578); acyl-coenzyme A thioesterase 7: ACOT7 (101090371).
* Malonyl-CoA + Very-long-chain acyl-CoA => Very-long-chain 3-oxoacyl-CoA. Very-long-chain acyl-CoA + Malonyl-CoA <=> Very-long-chain 3-oxoacyl-CoA + CO2 + CoA (R10825, EC 2.3.1.199). Catalysed by elongation of very long chain fatty acids protein 6: ELOVL6 (101082563); elongation of very long chain fatty acids protein 2: ELOVL2 (101093184); elongation of very long chain fatty acids protein 5: ELOVL5 (101086147); elongation of very long chain fatty acids protein 1: ELOVL1 (101097500); elongation of very long chain fatty acids protein 3: ELOVL3 (101101255); elongation of very long chain fatty acids protein 4: ELOVL4 (101101313), 102900369; elongation of very long chain fatty acids protein 7: ELOVL7 (101098770).
* Very-long-chain 3-oxoacyl-CoA => Very-long-chain (3R)-3-hydroxyacyl-CoA. Very-long-chain (3R)-3-hydroxyacyl-CoA + NADP+ <=> Very-long-chain 3-oxoacyl-CoA + NADPH + H+ (R10826, EC 1.1.1.330). Catalysed by 17beta-estradiol 17-dehydrogenase / very-long-chain 3-oxoacyl-CoA reductase: HSD17B12 (101082595).
* Very-long-chain (3R)-3-hydroxyacyl-CoA => Very-long-chain trans-2,3-dehydroacyl-CoA. Very-long-chain (3R)-3-hydroxyacyl-CoA <=> Very-long-chain trans-2,3-dehydroacyl-CoA + H2O (R10827, EC 4.2.1.134). Catalysed by very-long-chain (3R)-3-hydroxyacyl-CoA dehydratase: HACD1 (101092752), HACD2 (101100993), HACD4 (101088195), HACD3 (101084111).
* Very-long-chain trans-2,3-dehydroacyl-CoA => Long-chain acyl-CoA. Very-long-chain acyl-CoA + NADP+ <=> Very-long-chain trans-2,3-dehydroacyl-CoA + NADPH + H+ (R10828, EC 1.3.1.93). Catalysed by very-long-chain enoyl-CoA reductase: TECR (101091601).
* Long-chain acyl-CoA => Long-chain fatty acid. Long-chain acyl-CoA + H2O <=> Long-chain fatty acid + CoA (R09450, EC 3.1.2.2). Catalysed by acyl-coenzyme A thioesterase 1/2/4: ACOT4, 101092771, 101092274; acyl-coenzyme A thioesterase THEM4: THEM4 (101084812); acyl-coenzyme A thioesterase 7: ACOT7; acyl-coenzyme A thioesterase THEM5: THEM5 (101082506).

## Compounds on the reference map, across all species
Acetyl-CoA; Acyl-CoA; Malonyl-CoA; Butanoyl-CoA; Palmitoyl-CoA; Fatty acid; Hexadecanoic acid; 3-Oxoacyl-CoA; 2,3-Dehydroacyl-CoA; Long-chain fatty acid; (3S)-3-Hydroxyacyl-CoA; trans-2,3-Dehydroacyl-CoA; Lauroyl-CoA; Octanoyl-CoA; Tetradecanoyl-CoA; Long-chain acyl-CoA; 2-trans-Dodecenoyl-CoA; (S)-3-Hydroxyhexadecanoyl-CoA; 3-Oxopalmitoyl-CoA; (S)-3-Hydroxytetradecanoyl-CoA; 3-Oxotetradecanoyl-CoA; (S)-3-Hydroxydodecanoyl-CoA; 3-Oxododecanoyl-CoA; (S)-Hydroxydecanoyl-CoA; 3-Oxodecanoyl-CoA; (S)-3-Hydroxyoctanoyl-CoA; 3-Oxooctanoyl-CoA; (S)-Hydroxyhexanoyl-CoA; 3-Oxohexanoyl-CoA; Hexanoyl-CoA; trans-Hex-2-enoyl-CoA; trans-Hexadec-2-enoyl-CoA; trans-Tetradec-2-enoyl-CoA; Decanoyl-CoA; trans-Dec-2-enoyl-CoA; trans-Oct-2-enoyl-CoA; Very-long-chain acyl-CoA; Very-long-chain 3-oxoacyl-CoA; Very-long-chain (3R)-3-hydroxyacyl-CoA; Very-long-chain trans-2,3-dehydroacyl-CoA

## Modules complete in this genome
* Fatty acid elongation in endoplasmic reticulum (M00415)
* Fatty acid elongation in mitochondria (M00085)

## Related pathways
* Fatty acid degradation

## References
* Seubert W et al. On the mechanism of malonyl-CoA-independent fatty acid synthesis. I. The mechanism of elongation of long-chain fatty acids by acetyl-CoA. Biochim Biophys Acta 164:498-517 (1968) PMID:4387390
* El-Fakhri M and Middleton B. The existence of an inner-membrane-bound, long acyl-chain-specific 3-hydroxyacyl-CoA dehydrogenase in mammalian mitochondria. Biochim Biophys Acta 713:270-9 (1982) PMID:7150615
* Cassagne C et al. Biosynthesis of very long chain fatty acids in higher plants. Prog Lipid Res 33:55-69 (1994) PMID:8190743
* Jakobsson A et al. Fatty acid elongases in mammals: their regulation and roles in metabolism. Prog Lipid Res 45:237-49 (2006) doi:10.1016/j.plipres.2006.01.004
* Blacklock BJ and Jaworski JG. Substrate specificity of Arabidopsis 3-ketoacyl-CoA synthases. Biochem Biophys Res Commun 346:583-90 (2006) doi:10.1016/j.bbrc.2006.05.162
* Shepherd T and Wynne Griffiths D. The effects of stress on plant cuticular waxes. New Phytol 171:469-99 (2006) doi:10.1111/j.1469-8137.2006.01826.x
* Riezman H. The long and short of fatty acid synthesis. Cell 130:587-8 (2007) doi:10.1016/j.cell.2007.08.008
* Raffaele S et al. Very long chain fatty acid and lipid signaling in the response of plants to pathogens. Plant Signal Behav 4:94-9 (2009) doi:10.4161/psb.4.2.7580
